EFNB1
Organism: Gallus gallus
Protein name: Ephrin-B1

Ligands in cell-cell communication lists:
- EPHA10: listed by ConnectomeDB2025; inferred from the human pair; PMID 22568954
- EPHA4 (Ephrin type-A receptor 4): listed by ConnectomeDB2025; inferred from the human pair; PMID 22568954
- EPHB1 (Ephrin type-B receptor 1 (Fragment)): listed by ConnectomeDB2025; inferred from the human pair; PMID 15777695, 22568954
- EPHB2 (Ephrin type-B receptor 2): listed by ConnectomeDB2025; inferred from the human pair; PMID 22568954, 20410461
- EPHB3 (Ephrin type-B receptor 3 (Fragment)): listed by ConnectomeDB2025; inferred from the human pair; PMID 22568954, 38426726
- EPHB6: listed by ConnectomeDB2025; inferred from the human pair; PMID 22568954
- RELN (Reelin (Fragment)): listed by ConnectomeDB2025; inferred from the human pair; PMID 21460838